Pathway: Arginine biosynthesis - Folsomia candida
KEGG pathway fcd00220
Organism: Folsomia candida (Eukaryotes > Animals > other Arthropods > Springtails)
Derived from the reference map by orthology, which does not show that the pathway is active here.
Class: Metabolism > Amino acid metabolism

## Reactions
- Ammonia => L-Glutamine. ATP + L-Glutamate + Ammonia <=> ADP + Orthophosphate + L-Glutamine (R00253, EC 6.3.1.2). Catalysed by glutamine synthetase: 110845980, 110859044.
- L-Glutamine => Carbamoyl phosphate. 2 ATP + L-Glutamine + HCO3- + H2O <=> 2 ADP + Orthophosphate + L-Glutamate + Carbamoyl phosphate (R00575, EC 6.3.5.5). Catalysed by carbamoyl-phosphate synthase / aspartate carbamoyltransferase / dihydroorotase: rudimentary (110863058).
- Carbamoyl phosphate => L-Citrulline. Carbamoyl phosphate + L-Ornithine <=> Orthophosphate + L-Citrulline (R01398, EC 2.1.3.3). Catalysed by ornithine carbamoyltransferase: 110854421.
- N-Acetylornithine => L-Ornithine. N-Acetylornithine + H2O <=> Acetate + L-Ornithine (R00669, EC 3.5.1.14). Catalysed by aminoacylase: 110845065, 110846477, 110846510, 110849901, 110853823, 110863528.
- L-Arginine => L-Ornithine + Urea. L-Arginine + H2O <=> L-Ornithine + Urea (R00551, EC 3.5.3.1). Catalysed by arginase: 110844271, 110845334, 110850436, 110853146, 110854506, 110854574.
- L-Glutamate <=> Ammonia. L-Glutamate + NAD+ + H2O <=> 2-Oxoglutarate + Ammonia + NADH + H+ (R00243, EC 1.4.1.3). Catalysed by glutamate dehydrogenase (NAD(P)+): Gdh (110852895).
- L-Glutamate <=> Ammonia. L-Glutamate + NADP+ + H2O <=> 2-Oxoglutarate + Ammonia + NADPH + H+ (R00248, EC 1.4.1.3, 1.4.1.4). Catalysed by glutamate dehydrogenase (NAD(P)+): Gdh; glutamate dehydrogenase (NADP+): 110844189.
- L-Arginine <=> L-Citrulline. 2 L-Arginine + 4 Oxygen + 3 NADPH + 3 H+ <=> 2 Nitric oxide + 2 L-Citrulline + 3 NADP+ + 4 H2O (R00557, EC 1.14.13.39). Catalysed by nitric-oxide synthase, brain: Nos (110850636).
- L-Glutamine => Ammonia. L-Glutamine + H2O <=> L-Glutamate + Ammonia (R00256, EC 3.5.1.2, 6.3.5.5). Catalysed by glutaminase: GLS (110847158), 110853748; carbamoyl-phosphate synthase / aspartate carbamoyltransferase / dihydroorotase: rudimentary.
- 2-Oxoglutarate => L-Glutamate. L-Alanine + 2-Oxoglutarate <=> Pyruvate + L-Glutamate (R00258, EC 2.6.1.2). Catalysed by alanine transaminase: 110849850, 110852054, 110853713, 110858513.
- 2-Oxoglutarate => L-Glutamate. L-Aspartate + 2-Oxoglutarate <=> Oxaloacetate + L-Glutamate (R00355, EC 2.6.1.1). Catalysed by aspartate aminotransferase, cytoplasmic: Got1 (110860549); aspartate aminotransferase, mitochondrial: Got2 (110858461).
